Organism: Nocardioides exalbidus. Proteins placed by automatic annotation (unreviewed entries).

Sub-pathway: betaine aldehyde from choline (cytochrome c reductase route)
Step 1 of 1: choline dehydrogenase (EC 1.1.99.1). Genes: SAMN04489844_2179 (A0A1H4S0J5)
  choline + A = betaine aldehyde + AH2 [RHEA:17433]

Pathway: betaine biosynthesis via choline pathway (amine and polyamine biosynthesis) in Nocardioides exalbidus.
